Organism: Physcomitrium patens
Source: MapMan bin assignment (PLAZA 5.0)

Purines (73):
- LOC112291378 (uncharacterized LOC112291378)
- LOC112287035 (uncharacterized LOC112287035)
- LOC112280272 (amidophosphoribosyltransferase, chloroplastic)
- LOC112274318 (putative adenylate kinase 6, chloroplastic)
- LOC112290195 (phosphoribosylglycinamide formyltransferase, chloroplastic)
- LOC112275207 (phosphoribosylamine--glycine ligase)
- LOC112277122
- LOC112288227 (N6-mAMP deaminase)
- LOC112286019 (uncharacterized LOC112286019)
- LOC112283428 (putative phosphoribosylformylglycinamidine synthase, chloroplastic/mitochondrial)
- LOC112275717 (adenylate kinase 4)
- Pp3s383_30
- LOC112295763 (putative adenylate kinase 6, chloroplastic)
- Pp3c8_25260
- Pp3s46_30
- LOC112281346 (uncharacterized LOC112281346)
- Pp3s42_40
- LOC112279686 (allantoate deiminase 2)
- LOC112295424 (phosphoribosylaminoimidazole carboxylase, chloroplastic)
- LOC112291670 (uricase)
- Pp3c3_31480
- Pp3s32_121
- LOC112286663 (putative apyrase 6)
- LOC112280693 (adenosine kinase)
- Pp3c1_34170
- LOC112278464 (adenylate kinase, chloroplastic)
- LOC112291876 (allantoinase)
- LOC112287168 (inosine-5'-monophosphate dehydrogenase)
- LOC112287556 (guanosine deaminase)
- LOC112273447 (putative apyrase 3)
- LOC112290285 (allantoate deiminase 2)
- LOC112285014 (guanylate kinase 3, chloroplastic)
- LOC112295759 (adenine/guanine permease AZG1)
- LOC112292847 (allantoinase)
- LOC112272810 (phosphoribosylamine--glycine ligase)
- LOC112286146 (amidophosphoribosyltransferase, chloroplastic)
- LOC112292309 (adenylosuccinate synthetase 1, chloroplastic)
- LOC112283108 (AMP deaminase)
- LOC112280287 (amidophosphoribosyltransferase, chloroplastic)
- LOC112276207 (guanosine deaminase)
- LOC112288027 (uncharacterized LOC112288027)
- LOC112276037 (putative apyrase 6)
- LOC112281849 (uncharacterized LOC112281849)
- LOC112277477 (putative AMP deaminase)
- LOC112286657 (adenylosuccinate synthetase 2, chloroplastic)
- LOC112280662 (putative uridine nucleosidase 1)
- LOC112280809 (uric acid degradation bifunctional protein TTL)
- LOC112290064 (uncharacterized LOC112290064)
- LOC112292966 (ADP/ATP translocase At5g56450)
- Pp3c6_16120
- Pp3s32_111
- LOC112294576 (allantoinase)
- LOC112280695 (uncharacterized LOC112280695)
- Pp3s46_240
- LOC112288193 (adenylate kinase 4)
- LOC112291295 (uncharacterized LOC112291295)
- LOC112273311 (xanthine dehydrogenase 1)
- LOC112276171 (phosphoribosylaminoimidazole-succinocarboxamide synthase, chloroplastic)
- LOC112289726 (uncharacterized LOC112289726)
- LOC112278776
- Pp3s32_101
- LOC112282016 (uncharacterized LOC112282016)
- Pp3s32_230
- LOC112284050 (phosphoribosylformylglycinamidine cyclo-ligase, chloroplastic/mitochondrial)
- LOC112282423 (phosphoribosylformylglycinamidine cyclo-ligase, chloroplastic/mitochondrial)
- LOC112288412 (adenylate kinase 3)
- Pp3c4_22430
- LOC112283256 (adenylate kinase, chloroplastic)
- LOC112272965 (uncharacterized LOC112272965)
- LOC112286677 (ureidoglycolate hydrolase)
- LOC112286678 (putative (S)-ureidoglycine aminohydrolase)
- LOC112285734 (adenine phosphoribosyltransferase 4)
- LOC112290530 (adenosine kinase)

Pyrimidines (41):
- LOC112295335 (uridine/cytidine kinase UKL1, chloroplastic)
- LOC112296111 (UMP-CMP kinase 3)
- Pp3s46_240
- LOC112275905 (dihydropyrimidine dehydrogenase (NADP(+)), chloroplastic)
- LOC112273935 (uridine/cytidine kinase UKL1, chloroplastic)
- LOC112284962 (carbamoyl phosphate synthase arginine-specific large chain, chloroplastic)
- Pp3s92_20
- LOC112281119 (uncharacterized LOC112281119)
- LOC112284325 (cytidine deaminase 1)
- LOC112288512 (UMP-CMP kinase 3)
- LOC112286254 (dihydroorotate dehydrogenase (quinone), mitochondrial)
- LOC112280685 (beta-ureidopropionase)
- LOC112290706 (dihydroorotase, mitochondrial)
- LOC112285650 (cytidine deaminase 1)
- LOC112272960 (uncharacterized LOC112272960)
- LOC112275490 (uncharacterized LOC112275490)
- LOC112272917 (dihydropyrimidine dehydrogenase (NADP(+)), chloroplastic)
- LOC112292084 (pseudouridine kinase)
- LOC112275295 (uridine/cytidine kinase UKL1, chloroplastic)
- LOC112288084 (uncharacterized LOC112288084)
- LOC112274569 (UMP-CMP kinase 3)
- LOC112288975 (carbamoyl phosphate synthase small chain, chloroplastic)
- LOC112276989 (dihydropyrimidinase)
- LOC112287051 (aspartate carbamoyltransferase, chloroplastic)
- LOC112286314 (UMP-CMP kinase 3)
- LOC112288248 (cytidine deaminase 1)
- LOC112286473 (uracil phosphoribosyltransferase)
- LOC112285193 (carbamoyl phosphate synthase small chain, chloroplastic)
- LOC112292041 (dihydroorotate dehydrogenase (quinone), mitochondrial)
- Pp3c13_16830
- LOC112290148 (UMP-CMP kinase 3)
- LOC112292557 (UMP-CMP kinase 3)
- LOC112280381 (uridine 5'-monophosphate synthase)
- Pp3c9_5950
- LOC112274537 (pseudouridine-5'-phosphate glycosidase)
- LOC112292509 (uridine/cytidine kinase UKL1, chloroplastic)
- LOC112287430 (alanine--glyoxylate aminotransferase 2 homolog 1, mitochondrial)
- LOC112288230 (aspartate carbamoyltransferase, chloroplastic)
- LOC112289199 (uncharacterized LOC112289199)
- LOC112280050 (uncharacterized LOC112280050)
- LOC112275723 (carbamoyl phosphate synthase arginine-specific large chain, chloroplastic)

Deoxynucleotides (21):
LOC112272934, LOC112277558, LOC112278538, LOC112282364, LOC112282398, LOC112283259, LOC112283617, LOC112288100, LOC112289314, LOC112289340, LOC112290830, LOC112291384, LOC112292731, LOC112293135, LOC112293416, LOC112294786, LOC112294858, Pp3c13_12020, Pp3c2_20320, Pp3c2_20330, Pp3c4_20480

MapMan bin: Nucleotide metabolism
Identifier: 6
Child terms with annotated genes: Nucleotide metabolism > purines (73); Nucleotide metabolism > pyrimidines (41); Nucleotide metabolism > deoxynucleotides (21)
